# Brast04G017400 targets

Organism: Brachypodium stacei
Source: PlantRegMap
Method: promoter motif matches that lie in conserved elements or pass the FunTFBS conservation filter

Targets with a functional binding site (FunTFBS) (45):
Brast01G171900 Brast01G189200 Brast01G219300 Brast01G223200 Brast01G270900 Brast01G273100 Brast01G347500 Brast01G354400 Brast01G383300 Brast01G389500 Brast02G065100 Brast02G148300 Brast02G301400 Brast02G304600 Brast02G377300 Brast03G020600 Brast03G045500 Brast04G020300 Brast04G126100 Brast04G134000 Brast04G160300 Brast04G232000 Brast05G189900 Brast06G042700 Brast06G099200
Brast07G000700 Brast07G010200 Brast07G027700 Brast07G046700 Brast07G055400 Brast07G163700 Brast08G042900 Brast08G043100 Brast08G055400 Brast08G092200 Brast08G181300 Brast08G197500 Brast08G222800 Brast09G059400 Brast09G173700 Brast09G188500 Brast09G220400 Brast10G026600 Brast10G026700 Brast10G106700

Targets with a motif in a conserved element (79):
Brast01G048200 Brast01G053000 Brast01G057300 Brast01G064100 Brast01G065900 Brast01G074200 Brast01G083900 Brast01G084400 Brast01G091800 Brast01G117300 Brast01G141500 Brast01G148400 Brast01G165000 Brast01G182200 Brast01G201200 Brast01G363500 Brast01G385700 Brast01G385800 Brast02G007900 Brast02G009200 Brast02G055200 Brast02G065200 Brast02G095400 Brast02G113200 Brast02G113500
Brast02G145500 Brast02G167000 Brast02G170500 Brast02G236300 Brast02G259100 Brast02G260400 Brast02G277000 Brast02G292100 Brast02G335100 Brast02G370300 Brast02G370400 Brast02G380600 Brast03G002300 Brast03G020100 Brast04G015000 Brast04G030500 Brast04G042300 Brast04G055800 Brast04G063200 Brast04G085200 Brast04G091500 Brast04G101200 Brast04G101300 Brast04G108000 Brast04G119100
Brast04G169900 Brast04G184500 Brast04G190500 Brast04G279800 Brast05G006000 Brast05G007700 Brast05G065300 Brast05G126000 Brast05G134500 Brast05G167100 Brast05G199000 Brast05G205700 Brast05G229700 Brast05G265500 Brast05G274700 Brast06G017800 Brast06G209400 Brast06G237800 Brast07G070600 Brast07G101900 Brast07G121100 Brast07G171600 Brast08G119400 Brast08G129100 Brast08G175100
Brast10G075900 Brast10G113100 Brast10G148100 Brast10G153400
